Aminoacyl-tRNA biosynthesis - Musicola paradisiaca
KEGG pathway dda00970
Organism: Musicola paradisiaca (Prokaryotes > Bacteria > Enterobacteria > Musicola)
Derived from the reference map by orthology, which does not show that the pathway is active here.
Class: Genetic Information Processing > Translation

Reactions:
  L-Tyrosine => L-Tyrosyl-tRNA(Tyr). ATP + L-Tyrosine + tRNA(Tyr) <=> AMP + Diphosphate + L-Tyrosyl-tRNA(Tyr) (R02918, EC 6.1.1.1). Catalysed by tyrosyl-tRNA synthetase: Dd703_1694.
  L-Alanine => L-Alanyl-tRNA. ATP + L-Alanine + tRNA(Ala) <=> AMP + Diphosphate + L-Alanyl-tRNA (R03038, EC 6.1.1.7). Catalysed by alanyl-tRNA synthetase: Dd703_0617, Dd703_0998.
  L-Arginine => L-Arginyl-tRNA(Arg). ATP + L-Arginine + tRNA(Arg) <=> AMP + Diphosphate + L-Arginyl-tRNA(Arg) (R03646, EC 6.1.1.19). Catalysed by arginyl-tRNA synthetase: Dd703_2173.
  L-Asparagine => L-Asparaginyl-tRNA(Asn). ATP + L-Asparagine + tRNA(Asn) <=> AMP + Diphosphate + L-Asparaginyl-tRNA(Asn) (R03648, EC 6.1.1.22). Catalysed by asparaginyl-tRNA synthetase: Dd703_1638.
  L-Asparaginyl-tRNA(Asn) => L-Aspartyl-tRNA(Asn). L-Asparaginyl-tRNA(Asn) + L-Glutamate + Orthophosphate + ADP <=> L-Aspartyl-tRNA(Asn) + L-Glutamine + ATP + H2O (R04212, EC 6.3.5.6). Catalysed by aspartyl-tRNA(Asn)/glutamyl-tRNA(Gln) amidotransferase subunit A: Dd703_3448.
  L-Cysteine => L-Cysteinyl-tRNA(Cys). ATP + L-Cysteine + tRNA(Cys) <=> AMP + Diphosphate + L-Cysteinyl-tRNA(Cys) (R03650, EC 6.1.1.16). Catalysed by cysteinyl-tRNA synthetase: Dd703_2660.
  L-Glutamine => Glutaminyl-tRNA. ATP + L-Glutamine + tRNA(Gln) <=> AMP + Diphosphate + Glutaminyl-tRNA (R03652, EC 6.1.1.18). Catalysed by glutaminyl-tRNA synthetase: Dd703_1116.
  Glutaminyl-tRNA => L-Glutamyl-tRNA(Gln). Glutaminyl-tRNA + L-Glutamate + Orthophosphate + ADP <=> L-Glutamyl-tRNA(Gln) + L-Glutamine + ATP + H2O (R03905, EC 6.3.5.7). Catalysed by aspartyl-tRNA(Asn)/glutamyl-tRNA(Gln) amidotransferase subunit A: Dd703_3448.
  Glycine => Glycyl-tRNA(Gly). ATP + Glycine + tRNA(Gly) <=> AMP + Diphosphate + Glycyl-tRNA(Gly) (R03654, EC 6.1.1.14). Catalysed by glycyl-tRNA synthetase alpha chain: Dd703_0060; glycyl-tRNA synthetase beta chain: Dd703_0061.
  L-Histidine => L-Histidyl-tRNA(His). ATP + L-Histidine + tRNA(His) <=> AMP + Diphosphate + L-Histidyl-tRNA(His) (R03655, EC 6.1.1.21). Catalysed by histidyl-tRNA synthetase: Dd703_2736.
  L-Isoleucine => L-Isoleucyl-tRNA(Ile). ATP + L-Isoleucine + tRNA(Ile) <=> AMP + Diphosphate + L-Isoleucyl-tRNA(Ile) (R03656, EC 6.1.1.5). Catalysed by isoleucyl-tRNA synthetase: Dd703_0587.
  L-Leucine => L-Leucyl-tRNA. ATP + L-Leucine + tRNA(Leu) <=> AMP + Diphosphate + L-Leucyl-tRNA (R03657, EC 6.1.1.4). Catalysed by leucyl-tRNA synthetase: Dd703_1098.
  L-Lysine => L-Lysyl-tRNA. ATP + L-Lysine + tRNA(Lys) <=> AMP + Diphosphate + L-Lysyl-tRNA (R03658, EC 6.1.1.6). Catalysed by lysyl-tRNA synthetase, class II: Dd703_3296.
  L-Methionine => L-Methionyl-tRNA. ATP + L-Methionine + tRNA(Met) <=> AMP + Diphosphate + L-Methionyl-tRNA (R03659, EC 6.1.1.10). Catalysed by methionyl-tRNA synthetase: Dd703_1195, Dd703_3089.
  L-Methionyl-tRNA + 10-Formyltetrahydrofolate <=> Tetrahydrofolate + N-Formylmethionyl-tRNA (R03940, EC 2.1.2.9). Catalysed by methionyl-tRNA formyltransferase: Dd703_0438.
  L-Phenylalanine => L-Phenylalanyl-tRNA(Phe). ATP + L-Phenylalanine + tRNA(Phe) <=> AMP + Diphosphate + L-Phenylalanyl-tRNA(Phe) (R03660, EC 6.1.1.20). Catalysed by phenylalanyl-tRNA synthetase alpha chain: Dd703_2049; phenylalanyl-tRNA synthetase beta chain: Dd703_2048.
  L-Proline => L-Prolyl-tRNA(Pro). ATP + L-Proline + tRNA(Pro) <=> AMP + Diphosphate + L-Prolyl-tRNA(Pro) (R03661, EC 6.1.1.15). Catalysed by prolyl-tRNA synthetase: Dd703_0873.
  L-Serine => L-Seryl-tRNA(Ser). ATP + L-Serine + tRNA(Ser) <=> AMP + Diphosphate + L-Seryl-tRNA(Ser) (R03662, EC 6.1.1.11). Catalysed by seryl-tRNA synthetase: Dd703_2257.
  L-Threonine => L-Threonyl-tRNA(Thr). ATP + L-Threonine + tRNA(Thr) <=> AMP + Diphosphate + L-Threonyl-tRNA(Thr) (R03663, EC 6.1.1.3). Catalysed by threonyl-tRNA synthetase: Dd703_2053.
  L-Tryptophan => L-Tryptophanyl-tRNA(Trp). ATP + L-Tryptophan + tRNA(Trp) <=> AMP + Diphosphate + L-Tryptophanyl-tRNA(Trp) (R03664, EC 6.1.1.2). Catalysed by tryptophanyl-tRNA synthetase: Dd703_0344.
  L-Valine => L-Valyl-tRNA(Val). ATP + L-Valine + tRNA(Val) <=> AMP + Diphosphate + L-Valyl-tRNA(Val) (R03665, EC 6.1.1.9). Catalysed by valyl-tRNA synthetase: Dd703_3559.
  L-Aspartate => L-Aspartyl-tRNA(Asp). tRNA(Asp) + L-Aspartate + ATP <=> L-Aspartyl-tRNA(Asp) + Diphosphate + AMP (R05577, EC 6.1.1.12). Catalysed by aspartyl-tRNA synthetase: Dd703_2160.
  L-Glutamate => L-Glutamyl-tRNA(Glu). tRNA(Glu) + L-Glutamate + ATP <=> L-Glutamyl-tRNA(Glu) + Diphosphate + AMP (R05578, EC 6.1.1.17). Catalysed by glutamyl-tRNA synthetase: Dd703_2798.
  L-Serine => L-Seryl-tRNA(Sec). ATP + L-Serine + tRNA(Sec) <=> AMP + Diphosphate + L-Seryl-tRNA(Sec) (R08218, EC 6.1.1.11). Catalysed by seryl-tRNA synthetase: Dd703_2257.
  L-Seryl-tRNA(Sec) => L-Selenocysteinyl-tRNA(Sec). L-Seryl-tRNA(Sec) + Selenophosphoric acid <=> L-Selenocysteinyl-tRNA(Sec) + Orthophosphate (R08219, EC 2.9.1.1). Catalysed by L-seryl-tRNA(Ser) seleniumtransferase: Dd703_3153.

Other genes on the map:
  Dd703_R0007: tRNA-Ala [K14218]
  Dd703_R0017: tRNA-Ala [K14218]
  Dd703_R0050: tRNA-Ala [K14218]
  Dd703_R0051: tRNA-Ala [K14218]
  Dd703_R0093: tRNA-Ala [K14218]
  Dd703_R0001: tRNA-Arg [K14219]
  Dd703_R0022: tRNA-Arg [K14219]
  Dd703_R0023: tRNA-Arg [K14219]
  Dd703_R0024: tRNA-Arg [K14219]
  Dd703_R0037: tRNA-Arg [K14219]
  Dd703_R0048: tRNA-Arg [K14219]
  Dd703_R0033: tRNA-Asn [K14220]
  Dd703_R0034: tRNA-Asn [K14220]
  Dd703_R0047: tRNA-Asn [K14220]
  Dd703_R0056: tRNA-Asp [K14221]
  Dd703_R0057: tRNA-Asp [K14221]
  Dd703_R0090: tRNA-Asp [K14221]
  Dd703_R0038: tRNA-Cys [K14222]
  Dd703_R0026: tRNA-Gln [K14223]
  Dd703_R0028: tRNA-Gln [K14223]
  Dd703_R0029: tRNA-Gln [K14223]
  Dd703_R0060: tRNA-Glu [K14224]
  Dd703_R0079: tRNA-Glu [K14224]
  Dd703_R0087: tRNA-Glu [K14224]
  Dd703_R0099: tRNA-Glu [K14224]
  Dd703_R0012: tRNA-Gly [K14225]
  Dd703_R0013: tRNA-Gly [K14225]
  Dd703_R0014: tRNA-Gly [K14225]
  Dd703_R0036: tRNA-Gly [K14225]
  Dd703_R0066: tRNA-Gly [K14225]
  Dd703_R0082: tRNA-Gly [K14225]
  Dd703_R0002: tRNA-His [K14226]
  Dd703_R0006: tRNA-Ile [K14227]
  Dd703_R0016: tRNA-Ile [K14227]
  Dd703_R0094: tRNA-Ile [K14227]
  Dd703_R0003: tRNA-Leu [K14228]
  Dd703_R0030: tRNA-Leu [K14228]
  Dd703_R0039: tRNA-Leu [K14228]
  Dd703_R0067: tRNA-Leu [K14228]
  Dd703_R0068: tRNA-Leu [K14228]
  Dd703_R0069: tRNA-Leu [K14228]
  Dd703_R0071: tRNA-Leu [K14228]
  Dd703_R0075: tRNA-Leu [K14228]
  Dd703_R0032: tRNA-Lys [K14229]
  Dd703_R0035: tRNA-Lys [K14229]
  Dd703_R0055: tRNA-Lys [K14229]
  Dd703_R0027: tRNA-Met [K14230]
  Dd703_R0031: tRNA-Met [K14230]
  Dd703_R0062: tRNA-Met [K14230]
  Dd703_R0063: tRNA-Met [K14230]
  Dd703_R0070: tRNA-Met [K14230]
  Dd703_R0072: tRNA-Met [K14230]
  Dd703_R0064: tRNA-Phe [K14231]
  Dd703_R0073: tRNA-Phe [K14231]
  Dd703_R0004: tRNA-Pro [K14232]
  Dd703_R0045: tRNA-Pro [K14232]
  Dd703_R0096: tRNA-Pro [K14232]
  Dd703_R0021: tRNA-Ser [K14233]
  Dd703_R0040: tRNA-Ser [K14233]
  Dd703_R0044: tRNA-Ser [K14233]
  Dd703_R0046: tRNA-Ser [K14233]
  Dd703_R0049: tRNA-Ser [K14233]
  Dd703_R0010: tRNA-Thr [K14234]
  Dd703_R0020: tRNA-Thr [K14234]
  Dd703_R0081: tRNA-Thr [K14234]
  Dd703_R0084: tRNA-Thr [K14234]
  Dd703_R0089: tRNA-Trp [K14235]
  Dd703_R0043: tRNA-Tyr [K14236]
  Dd703_R0083: tRNA-Tyr [K14236]
  Dd703_R0041: tRNA-Val [K14237]
  Dd703_R0042: tRNA-Val [K14237]
  Dd703_R0052: tRNA-Val [K14237]
  Dd703_R0053: tRNA-Val [K14237]
  Dd703_R0054: tRNA-Val [K14237]
